One subsystem of EMBL GEMs Neptuniibacter caesariensis MED92, a genome-scale metabolic model of Neptuniibacter caesariensis MED92: 5 reactions and 6 genes.
The model file names no subsystems; reactions are grouped by the subsystem or pathway that their identifiers have in BiGG, VMH, KEGG or MetaCyc, so a group may be only a fragment of its pathway.

1. Glycolate oxidase, EC 1.1.3.15
   Glycolate + O2 -> Glyoxylate + Hydrogen peroxide  (cytosol)
   Genes: WP_007019593.1

2. Glyoxylate oxidase
   Glyoxylate + H2O + NAD+ -> 2 H+ + NADH + Oxalate  (cytosol)
   Genes: WP_083774919.1 or WP_083774966.1

3. Glyoxylate dehydrogenase, EC 1.2.3.5
   Glyoxylate + H2O + O2 -> H+ + Hydrogen peroxide + Oxalate  (cytosol)
   Genes: WP_040663319.1

4. Serine-glyoxilate aminotransferase, EC 2.6.1.45
   Glyoxylate + L-Serine <-> Glycine + Hydroxypyruvate  (cytosol)
   Genes: WP_007019622.1

5. Glycine oxidase, EC 1.4.3.19, 1.4.3.3
   Glycine + H2O + O2 -> Glyoxylate + Hydrogen peroxide + Ammonium  (cytosol)
   Genes: WP_007019407.1

Genes: WP_083774919.1, WP_083774966.1, WP_040663319.1, WP_007019593.1, WP_007019407.1, WP_007019622.1

Subsystem: Glyoxylate and dicarboxylate metabolism